Pathway: Drug metabolism - cytochrome P450 - Drosophila grimshawi
KEGG pathway dgr00982
Organism: Drosophila grimshawi (Eukaryotes > Animals > Insects > Diptera)
Genes are placed on KEGG's reference pathway by orthology. The organism may not use every step.
Class: Metabolism > Xenobiotics biodegradation and metabolism

## Reactions
- Morphine (BAN) => Morphine-3-glucuronide. Morphine + UDP-glucuronate <=> Morphine-3-glucuronide + UDP (R08262, EC 2.4.1.17). Catalysed by glucuronosyltransferase: Ugt49C1 (116806428), 122322373, Ugt316A1 (6557960), 6559521, 6559522, Ugt317A1 (6561126), 6561445, Ugt36F1 (6561446), Ugt37B1 (6561778), Ugt37C2 (6561788), Ugt37E1 (6561789), Ugt37D1 (6561790), Ugt301D1 (6562342), Ugt307A1 (6562692), Ugt35C1 (6563449), Ugt303A1 (6564333), Ugt304A1 (6564334), Ugt35A1 (6564335), 6564336, Ugt36A1 (6566752), Ugt49B2 (6567252).
- Morphine (BAN) => Morphine-6-glucuronide. Morphine + UDP-glucuronate <=> Morphine-6-glucuronide + UDP (R08263, EC 2.4.1.17). Catalysed by glucuronosyltransferase: Ugt49C1, 122322373, Ugt316A1, 6559521, 6559522, Ugt317A1, 6561445, Ugt36F1, Ugt37B1, Ugt37C2, Ugt37E1, Ugt37D1, Ugt301D1, Ugt307A1, Ugt35C1, Ugt303A1, Ugt304A1, Ugt35A1, 6564336, Ugt36A1, Ugt49B2.
- Codeine (USP) => Codeine-6-glucuronide. UDP-glucuronate + Codeine <=> UDP + Codeine-6-glucuronide (R08261, EC 2.4.1.17). Catalysed by glucuronosyltransferase: Ugt49C1, 122322373, Ugt316A1, 6559521, 6559522, Ugt317A1, 6561445, Ugt36F1, Ugt37B1, Ugt37C2, Ugt37E1, Ugt37D1, Ugt301D1, Ugt307A1, Ugt35C1, Ugt303A1, Ugt304A1, Ugt35A1, 6564336, Ugt36A1, Ugt49B2.
- Aldophosphamide => 4-Glutathionyl cyclophosphamide. Aldophosphamide + Glutathione <=> 4-Glutathionyl cyclophosphamide + H2O (R08280, EC 2.5.1.18). Catalysed by glutathione S-transferase: 6558301, GstO3 (6558456), 6558466, GstO2 (6558470), 6559131, 6559132, GstE13 (6559515), GstE12 (6559727), 6560173, GstE11 (6560626), GstE10 (6560652), GstE14 (6561306), Mgstl (6564546), GstT4 (6565340), 6565905, 6565906, 6566431, 6566432, GstD11 (6567224), 6567352, 6567814, 6567815, 6567816, 6567817, GstT1 (6569033), GstT3 (6569469); prostaglandin-H2 D-isomerase / glutathione transferase: GstS1 (6561326).
- Aldophosphamide => Alcophosphamide. Aldophosphamide + NADH + H+ <=> Alcophosphamide + NAD+ (R08281, EC 1.1.1.1). Catalysed by S-(hydroxymethyl)glutathione dehydrogenase / alcohol dehydrogenase: Fdh (6563339).
- Aldophosphamide => Carboxyphosphamide. Aldophosphamide + NAD+ + H2O <=> Carboxyphosphamide + NADH + H+ (R08282, EC 1.2.1.5). Catalysed by aldehyde dehydrogenase (NAD(P)+): Aldh-III (6560624).
- Aldophosphamide => Carboxyphosphamide. Aldophosphamide + NADP+ + H2O <=> Carboxyphosphamide + NADPH + H+ (R08283, EC 1.2.1.5). Catalysed by aldehyde dehydrogenase (NAD(P)+): Aldh-III.
- 2-Phenyl-1,3-propanediol monocarbamate => 3-Carbamoyl-2-phenylpropionaldehyde. 2-Phenyl-1,3-propanediol monocarbamate + NAD+ <=> 3-Carbamoyl-2-phenylpropionaldehyde + NADH + H+ (R08306, EC 1.1.1.1). Catalysed by S-(hydroxymethyl)glutathione dehydrogenase / alcohol dehydrogenase: Fdh.
- 3-Carbamoyl-2-phenylpropionaldehyde => 3-Carbamoyl-2-phenylpropionic acid. 3-Carbamoyl-2-phenylpropionaldehyde + NAD+ + H2O <=> 3-Carbamoyl-2-phenylpropionic acid + NADH + H+ (R08307, EC 1.2.1.5). Catalysed by aldehyde dehydrogenase (NAD(P)+): Aldh-III.
- 4-Hydroxy-5-phenyltetrahydro-1,3-oxazin-2-one => 5-Phenyl-1,3-oxazinane-2,4-dione. 4-Hydroxy-5-phenyltetrahydro-1,3-oxazin-2-one + NAD+ <=> 5-Phenyl-1,3-oxazinane-2,4-dione + NADH + H+ (R08310, EC 1.1.1.1). Catalysed by S-(hydroxymethyl)glutathione dehydrogenase / alcohol dehydrogenase: Fdh.
- Didemethylcitalopram => Citalopram aldehyde. Didemethylcitalopram + H2O + Oxygen <=> Citalopram aldehyde + Ammonia + Hydrogen peroxide (R08348, EC 1.4.3.4). Catalysed by monoamine oxidase: shps (6569687).
- Demethylcitalopram => Citalopram aldehyde. Demethylcitalopram + Oxygen + H2O <=> Citalopram aldehyde + Methylamine + Hydrogen peroxide (R08347, EC 1.4.3.4). Catalysed by monoamine oxidase: shps.
- Citalopram (USP/INN) => Citalopram aldehyde. Citalopram + Oxygen + H2O <=> Citalopram aldehyde + Dimethylamine + Hydrogen peroxide (R08346, EC 1.4.3.4). Catalysed by monoamine oxidase: shps.
